Organism: Leptotrichia hofstadii. Proteins placed by automatic annotation (unreviewed entries).

Sub-pathway: D-glyceraldehyde 3-phosphate and glycerone phosphate from D-glucose
Step 2 of 4: glucose-6-phosphate isomerase (EC 5.3.1.9). Genes: pgi (JCM16775_0148, A0A510JHZ7)
  alpha-D-glucose 6-phosphate = beta-D-fructose 6-phosphate [RHEA:11816]
Step 3 of 4: 6-phosphofructokinase (EC 2.7.1.11). Genes: pfkA (JCM16775_1428, A0A510JHD6)
  beta-D-fructose 6-phosphate + ATP = beta-D-fructose 1,6-bisphosphate + ADP + H(+) [RHEA:16109]
Step 4 of 4: fructose-bisphosphate aldolase (EC 4.1.2.13). Genes: fda (JCM16775_0801, A0A510JJS8)
  beta-D-fructose 1,6-bisphosphate = D-glyceraldehyde 3-phosphate + dihydroxyacetone phosphate [RHEA:14729]

Sub-pathway: D-glyceraldehyde 3-phosphate from glycerone phosphate
Step 1 of 1: triose-phosphate isomerase (EC 5.3.1.1). Genes: tpiA (JCM16775_0656, A0A510JFC7)
  D-glyceraldehyde 3-phosphate = dihydroxyacetone phosphate [RHEA:18585]

Sub-pathway: pyruvate from D-glyceraldehyde 3-phosphate
Step 2 of 5: phosphoglycerate kinase (EC 2.7.2.3). Genes: pgk (JCM16775_0173, A0A510JE51)
  (2R)-3-phosphoglycerate + ATP = (2R)-3-phospho-glyceroyl phosphate + ADP [RHEA:14801]
Step 3 of 5: phosphoglycerate mutase (2,3-diphosphoglycerate-dependent) (EC 5.4.2.11); phosphoglycerate mutase (2,3-diphosphoglycerate-independent) (EC 5.4.2.12). Genes: gpmA (JCM16775_0273, A0A510JE55), gpmI (JCM16775_0625, A0A510JJ99)
  (2R)-2-phosphoglycerate = (2R)-3-phosphoglycerate [RHEA:15901]
Step 4 of 5: phosphopyruvate hydratase (EC 4.2.1.11). Genes: eno (JCM16775_0290, A0A510JET1)
  (2R)-2-phosphoglycerate = phosphoenolpyruvate + H2O [RHEA:10164]
Step 5 of 5: pyruvate kinase (EC 2.7.1.40). Genes: JCM16775_1427 (A0A510JHF8)
  pyruvate + ATP = phosphoenolpyruvate + ADP + H(+) [RHEA:18157]

Pathway: glycolysis (carbohydrate degradation) in Leptotrichia hofstadii.
